One subsystem of EMBL GEMs Fervidicola ferrireducens Y170, a genome-scale metabolic model of Fervidicola ferrireducens Y170: 3 reactions and 3 genes.
The model file names no subsystems; reactions are grouped by the subsystem or pathway that their identifiers have in BiGG, VMH, KEGG or MetaCyc, so a group may be only a fragment of its pathway.

reaction | equation | compartment | EC | gene rule | PMID
HSDx | L-Homoserine + Nicotinamide adenine dinucleotide ⇌ L-Aspartate 4-semialdehyde + H+ + Nicotinamide adenine dinucleotide - reduced | cytosol | 1.1.1.3 | WP_066352182.1 | -
L-allo-Threonine Aldolase | L-Allo-threonine → Acetaldehyde + Glycine | cytosol | 4.1.2.5 | WP_066355271.1 | -
Threonine aldolase | L-Threonine → Acetaldehyde + Glycine | cytosol | 4.1.2.5 | WP_066352228.1 or WP_066355271.1 | -

Subsystem: Glycine, serine, alanine, and threonine metabolism